One subsystem of EMBL GEMs Blastochloris viridis ATCC 19567, a genome-scale metabolic model of Blastochloris viridis ATCC 19567: 15 reactions and 15 genes.
The model file names no subsystems; reactions are grouped by the subsystem or pathway that their identifiers have in BiGG, VMH, KEGG or MetaCyc, so a group may be only a fragment of its pathway.

- ATP + Alpha-D-Ribose 5-phosphate <-> AMP + H+ + 5-Phospho-alpha-D-ribose 1-diphosphate in the cytosol. Phosphoribosylpyrophosphate synthetase (EC 2.7.6.1), encoded by WP_055037874.1.
- ATP + 5-Phospho-alpha-D-ribose 1-diphosphate -> Diphosphate + 1-(5-Phosphoribosyl)-ATP in the cytosol. ATP phosphoribosyltransferase (EC 2.4.2.17), encoded by WP_055036224.1.
- H2O + 1-(5-Phosphoribosyl)-ATP -> H+ + Diphosphate + 1-(5-Phosphoribosyl)-AMP in the cytosol. Phosphoribosyl-ATP pyrophosphatase (EC 3.6.1.31), encoded by WP_055038510.1.
- H2O + 1-(5-Phosphoribosyl)-AMP -> 1-(5-Phosphoribosyl)-5-[(5-phosphoribosylamino)methylideneamino]imidazole-4-carboxamide in the cytosol. Phosphoribosyl-AMP cyclohydrolase (EC 3.5.4.19), encoded by WP_055037321.1.
- 1-(5-Phosphoribosyl)-5-[(5-phosphoribosylamino)methylideneamino]imidazole-4-carboxamide <-> 5-[(5-phospho-1-deoxyribulos-1-ylamino)methylideneamino]-1-(5-phosphoribosyl)imidazole-4-carboxamide in the cytosol. 1-(5-phosphoribosyl)-5-[(5-phosphoribosylamino)methylideneamino)imidazole-4-carboxamide isomerase (EC 5.3.1.16), encoded by WP_055038512.1.
- L-Glutamine + 5-[(5-phospho-1-deoxyribulos-1-ylamino)methylideneamino]-1-(5-phosphoribosyl)imidazole-4-carboxamide -> 5-Amino-1-(5-Phospho-D-ribosyl)imidazole-4-carboxamide + D-erythro-1-(Imidazol-4-yl)glycerol 3-phosphate + L-Glutamate + H+ in the cytosol. Imidazole-glycerol-3-phosphate synthase (EC 4.1.3.-), encoded by WP_055038511.1 or (WP_055038511.1 and WP_055038513.1).
- D-erythro-1-(Imidazol-4-yl)glycerol 3-phosphate -> H2O + 3-(Imidazol-4-yl)-2-oxopropyl phosphate in the cytosol. Imidazoleglycerol-phosphate dehydratase (EC 4.2.1.19), encoded by WP_055038515.1.
- L-Glutamate + 3-(Imidazol-4-yl)-2-oxopropyl phosphate -> 2-Oxoglutarate + L-Histidinol phosphate in the cytosol. Histidinol-phosphate transaminase (EC 2.6.1.9), encoded by WP_055036013.1.
- H2O + L-Histidinol phosphate -> L-Histidinol + Phosphate in the cytosol. Histidinol-phosphatase (EC 3.1.3.15), encoded by WP_055036077.1 or WP_055037612.1.
- H2O + L-Histidinol + 2 NAD+ -> 3 H+ + L-Histidine + 2 NADH in the cytosol. Histidinol dehydrogenase (EC 1.1.1.23), encoded by WP_055036473.1.
- L-Histidine -> Ammonium + Urocanate in the cytosol. Histidase r (EC 4.3.1.3), no gene assigned.
- H2O + Urocanate -> 4-Imidazolone-5-propanoate in the cytosol. Urocanase (EC 4.2.1.49), no gene assigned.
- H2O + 4-Imidazolone-5-propanoate -> H+ + N-Formimidoyl-L-glutamate in the cytosol. Imidazolonepropionase (EC 3.5.2.7), encoded by WP_055036920.1.
- 2 H+ + H2O + N-Formimidoyl-L-glutamate -> Ammonia + N-Formyl-L-glutamate in the cytosol. FORGLUIH (EC 3.5.3.13), encoded by WP_055036052.1.
- H2O + N-Formyl-L-glutamate -> Formate + L-Glutamate + 2 H+ in the cytosol. N-Formyl-L-glutamate amidohydrolase (EC 3.5.1.68), encoded by WP_082417104.1.

Genes: WP_055036224.1, WP_055036052.1, WP_055036473.1, WP_055036077.1, WP_055037612.1, WP_055036013.1, WP_055038511.1, WP_055038513.1, WP_055038515.1, WP_055036920.1, WP_082417104.1, WP_055037321.1, WP_055038510.1, WP_055038512.1, WP_055037874.1

Subsystem: Histidine metabolism